Methane metabolism - Acinetobacter chenhuanii
KEGG pathway achu00680
Organism: Acinetobacter chenhuanii (Prokaryotes > Bacteria > other Gammaproteobacteria > Acinetobacter)
The steps and any description are KEGG's general ones. This genome's genes are matched to them by orthology.
Only part of this genome's gene assignments is listed here.
Class: Metabolism > Energy metabolism

[Serine biosynthesis, glycerate-3P => serine (module M00020, partly present)]
1. 3-Phospho-D-glycerate => 3-Phosphonooxypyruvate. Reaction R01513.
2. 3-Phosphonooxypyruvate => O-Phospho-L-serine. O-Phospho-L-serine + 2-Oxoglutarate <=> 3-Phosphonooxypyruvate + L-Glutamate (R04173, EC 2.6.1.52). Catalysed by phosphoserine aminotransferase: serC (ABLB96_16405).
3. O-Phospho-L-serine => L-Serine. O-Phospho-L-serine + H2O <=> L-Serine + Orthophosphate (R00582, EC 3.1.3.3). Catalysed by phosphoserine phosphatase: serB (ABLB96_02130); phosphoserine / homoserine phosphotransferase: thrH (ABLB96_17470).

[Further reactions]
Glycine => L-Serine. 5,10-Methylenetetrahydrofolate + Glycine + H2O <=> Tetrahydrofolate + L-Serine (R00945, EC 2.1.2.1). Catalysed by glycine hydroxymethyltransferase: glyA (ABLB96_14530).
Phosphoenolpyruvate => Oxaloacetate. Orthophosphate + Oxaloacetate <=> H2O + Phosphoenolpyruvate + CO2 (R00345, EC 4.1.1.31). Catalysed by phosphoenolpyruvate carboxylase: ppc (ABLB96_02470).
Acetyl phosphate <=> Acetyl-CoA. Acetyl-CoA + Orthophosphate <=> CoA + Acetyl phosphate (R00230, EC 2.3.1.8). Catalysed by phosphate acetyltransferase: pta (ABLB96_05135).
L-Serine => 5,10-Methylenetetrahydromethanopterin. L-Serine + 5,6,7,8-Tetrahydromethanopterin <=> 5,10-Methylenetetrahydromethanopterin + Glycine + H2O (R09099, EC 2.1.2.1). Catalysed by glycine hydroxymethyltransferase: glyA.
2-Phospho-D-glycerate <=> 3-Phospho-D-glycerate (R01518, EC 5.4.2.12). Catalysed by 2,3-bisphosphoglycerate-independent phosphoglycerate mutase: gpmI (ABLB96_03835).
S-Formylglutathione => Formate. S-Formylglutathione + H2O <=> Formate + Glutathione (R00527, EC 3.1.2.12). Catalysed by S-formylglutathione hydrolase: fghA (ABLB96_05980).
